Predicted complex EML1-EML2-EML4-NEK9
Organism: Homo sapiens
Complex Portal accession: CPX-17905

Components:
1. EML1 (Echinoderm microtubule-associated protein-like 1, UniProt O00423)
2. EML2 (Echinoderm microtubule-associated protein-like 2, UniProt O95834)
3. NEK9 (Serine/threonine-protein kinase Nek9, UniProt Q8TD19)
4. EML4 (Echinoderm microtubule-associated protein-like 4, UniProt Q9HC35)

hu.MAP: huMAP3_04397.1
Evidence: machine learning method evidence used in automatic assertion (ECO:0008004)